Organism: Rattus norvegicus (translated from human by orthology)
Evidence: text mining, prediction, high-throughput screens or automatic expansion of pathway diagrams; not curated as such by hand

Text-mined or predicted regulation:
1. A6J4J4 acts on [this gene product] [Sparser; PMID 35061896]
2. Cdk2 acts on [this gene product] [NetworKIN; PMID 17570479]
3. Mapk8 acts on [this gene product] [NetworKIN; PMID 17570479]
4. Transcription factors without a cited paper, each regulates transcription of [this gene product]: A6JMJ5, Hbp1 [ARACNe-GTEx, ReMap, DoRothEA confidence C]; E2f4, Ets1, Prdm14, Tfap2c [PAZAR, DoRothEA confidence D]; Gata1, Taf1 [ENCODE-proximal]; Tp53 [RegNetwork, TRED, DoRothEA confidence D]

Target: A0A8I6ANV8
Identifier: A0A8I6ANV8